Carbohydrate-active enzymes of one genome, by CAZy family (locus or protein name [GenBank protein]).
Glycoside Hydrolases (GH) in 86 proteins; GlycosylTransferases (GT) in 70 proteins; Polysaccharide Lyases (PL) in 17 proteins; Carbohydrate Esterases (CE) in 15 proteins; Carbohydrate-Binding Modules (CBM) in 17 proteins

GH2
  CA2015_3988 [AKP53348.1]
GH3
  CA2015_2945 [AKP52350.1]
  CA2015_2433 [AKP51846.1]
GH5
  CA2015_1573 [AKP51009.1]
GH10
  CA2015_4498 [AKP53837.1]
GH13
  CA2015_1076 [AKP50528.1]
GH15
  CA2015_0604 [AKP50070.1]
GH20
  CA2015_3270 [AKP52663.1]
  CA2015_0159 [AKP49641.1]
  CA2015_0349 [AKP49826.1]
  CA2015_4934 [AKP54253.1]
GH23
  CA2015_2197 [AKP51618.1]
  CA2015_1242 [AKP50690.1]
GH23+CBM50+CBM50
  CA2015_0380 [AKP49856.1]
  CA2015_0458 [AKP49928.1]
GH29
  CA2015_2295 [AKP51713.1]
  CA2015_4163 [AKP53516.1]
  CA2015_3364 [AKP52754.1]
  CA2015_2131 [AKP51552.1]
GH31
  CA2015_0469 [AKP49938.1]
  CA2015_0068 [AKP49553.1]
  CA2015_3279 [AKP52671.1]
GH32
  CA2015_0962 [AKP50418.1]
GH33
  CA2015_2379 [AKP51795.1]
  neuraminidase [AKP51429.1]
  CA2015_2378 [AKP51794.1]
  CA2015_3736 [AKP53111.1]
  CA2015_4257 [AKP53604.1]
  CA2015_0731 [AKP50194.1]
  CA2015_2005 [AKP51431.1]
  CA2015_2363 [AKP51779.1]
  CA2015_0291 [AKP49771.1]
  CA2015_0288 [AKP49768.1]
  CA2015_2380 [AKP51796.1]
  CA2015_3667 [AKP53044.1]
GH36
  CA2015_2170 [AKP51591.1]
GH43
  CA2015_1079 [AKP50531.1]
  CA2015_3973 [AKP53336.1]
GH57
  CA2015_0927 [AKP50385.1]
GH78
  CA2015_3204 [AKP52601.1]
  CA2015_3469 [AKP52856.1]
  CA2015_2082 [AKP51505.1]
  CA2015_2597 [AKP52008.1]
GH88
  CA2015_4796 [AKP54120.1]
GH92
  CA2015_2887 [AKP52294.1]
GH95
  CA2015_0952 [AKP50408.1]
GH97
  CA2015_1779 [AKP51212.1]
  CA2015_3812 [AKP53182.1]
GH106
  CA2015_2294 [AKP51712.1]
  CA2015_2246 [AKP51666.1]
GH109
  CA2015_2910 [AKP52316.1]
  CA2015_3692 [AKP53069.1]
  CA2015_4018 [AKP53378.1]
  CA2015_1857 [AKP51287.1]
GH113
  CA2015_4477 [AKP53816.1]
GH117
  CA2015_0512 [AKP49980.1]
  CA2015_4068 [AKP53425.1]
GH127
  CA2015_2855 [AKP52262.1]
GH130
  CA2015_3661 [AKP53038.1]
GH133
  CA2015_0929 [AKP50387.1]
GH137
  CA2015_3732 [AKP53107.1]
GH140
  CA2015_1517 [AKP50954.1]
  CA2015_2839 [AKP52246.1]
GH141
  CA2015_0506 [AKP49975.1]
GH142
  CA2015_3929 [AKP53292.1]
GH143
  CA2015_0161 [AKP49643.1]
GH144
  CA2015_4479 [AKP53818.1]
  CA2015_4480 [AKP53819.1]
GH158
  CA2015_0145 [AKP49627.1]
GH163
  CA2015_2024 [AKP51450.1]
GH171
  CA2015_4288 [AKP53633.1]
  CA2015_4589 [AKP53924.1]
GH172
  CA2015_2173 [AKP51594.1]
GH177
  CA2015_4548 [AKP53884.1]
  CA2015_1529 [AKP50966.1]
  CA2015_4002 [AKP53362.1]
GHnc
  CA2015_3694 [AKP53071.1]
  CA2015_2865 [AKP52272.1]
  CA2015_0149 [AKP49631.1]
  CA2015_3346 [AKP52736.1]
  CA2015_0152 [AKP49634.1]
  CA2015_4023 [AKP53383.1]
GT1
  CA2015_0593 (fragment) [AKP50059.1]
  CA2015_0592 (fragment) [AKP50058.1]
  CA2015_3347 [AKP52737.1]
GT2
  CA2015_4286 [AKP53631.1]
  CA2015_3017 [AKP52421.1]
  CA2015_3628 [AKP53005.1]
  CA2015_4887 [AKP54209.1]
  CA2015_1746 [AKP51179.1]
  CA2015_0598 [AKP50064.1]
  CA2015_0594 [AKP50060.1]
  CA2015_0429 [AKP49900.1]
  CA2015_3016 [AKP52420.1]
  CA2015_3253 [AKP52646.1]
  CA2015_3164 [AKP52562.1]
  CA2015_2261 [AKP51681.1]
  CA2015_2894 [AKP52301.1]
  CA2015_3160 [AKP52558.1]
  CA2015_1600 [AKP51036.1]
  CA2015_3671 [AKP53048.1]
  CA2015_3252 [AKP52645.1]
  CA2015_0596 [AKP50062.1]
  CA2015_3672 [AKP53049.1]
  CA2015_0354 [AKP49831.1]
  CA2015_4884 [AKP54206.1]
GT2+GH26+GH158
  CA2015_0144 [AKP49626.1]
GT4
  CA2015_3640 [AKP53017.1]
  CA2015_0928 [AKP50386.1]
  CA2015_2267 [AKP51685.1]
  CA2015_0654 [AKP50118.1]
  CA2015_0646 [AKP50110.1]
  CA2015_3034 [AKP52436.1]
  CA2015_0657 [AKP50121.1]
  CA2015_3038 [AKP52440.1]
  CA2015_2266 [AKP51684.1]
  CA2015_2255 [AKP51675.1]
  CA2015_3258 [AKP52651.1]
  CA2015_4736 [AKP54063.1]
  CA2015_3642 [AKP53019.1]
  CA2015_2264 [AKP51682.1]
  CA2015_2432 [AKP51845.1]
  CA2015_0368 [AKP49844.1]
  CA2015_4885 [AKP54207.1]
  CA2015_4245 [AKP53593.1]
  CA2015_3641 [AKP53018.1]
  CA2015_3554 [AKP52934.1]
  CA2015_4888 [AKP54210.1]
  CA2015_3255 (fragment) [AKP52648.1]
GT5
  CA2015_1230 (fragment) [AKP50678.1]
GT8
  CA2015_3240 [AKP52634.1]
GT19
  CA2015_2779 [AKP52189.1]
GT20
  CA2015_3288 [AKP52680.1]
GT26
  CA2015_3259 [AKP52652.1]
  CA2015_0649 [AKP50113.1]
GT28
  CA2015_2659 [AKP52069.1]
GT30
  CA2015_1790 [AKP51223.1]
GT51
  CA2015_1345 [AKP50792.1]
  CA2015_1052 [AKP50504.1]
GT75
  CA2015_3250 [AKP52643.1]
GT119
  CA2015_2341 [AKP51757.1]
  CA2015_2660 [AKP52070.1]
GTnc
  CA2015_3645 [AKP53022.1]
  CA2015_0370 [AKP49846.1]
  CA2015_3644 [AKP53021.1]
  CA2015_4877 [AKP54199.1]
  CA2015_2301 [AKP51719.1]
  CA2015_3030 [AKP52432.1]
  CA2015_3025 [AKP52427.1]
  CA2015_4010 [AKP53370.1]
  CA2015_0653 [AKP50117.1]
  CA2015_3631 [AKP53008.1]
PL1
  CA2015_2856 [AKP52263.1]
  CA2015_2854 [AKP52261.1]
PL8
  CA2015_4151 [AKP53504.1]
  CA2015_3294 [AKP52686.1]
PL10
  CA2015_2853 [AKP52260.1]
  CA2015_3983 [AKP53343.1]
PL12
  CA2015_0636 [AKP50101.1]
  CA2015_4553 [AKP53889.1]
PL15
  CA2015_1845 [AKP51277.1]
PL33
  CA2015_3427 [AKP52816.1]
  CA2015_3297 [AKP52689.1]
PL35
  CA2015_2418 [AKP51834.1]
  CA2015_3840 [AKP53208.1]
  CA2015_3766 [AKP53139.1]
  CA2015_3293 [AKP52685.1]
PL38
  CA2015_3760 [AKP53134.1]
PL42
  CA2015_3295 [AKP52687.1]
CE4
  CA2015_3163 [AKP52561.1]
CE7
  CA2015_4713 [AKP54040.1]
CE9
  CA2015_0393 [AKP49868.1]
CE11
  CA2015_0826 [AKP50284.1]
CE12
  CA2015_3730 [AKP53105.1]
  CA2015_1143 [AKP50592.1]
CE14
  CA2015_3075 [AKP52477.1]
CE15
  CA2015_4462 [AKP53803.1]
  CA2015_3921 [AKP53284.1]
  CA2015_3977 (fragment) [AKP53338.1]
CE19
  CA2015_4901 [AKP54222.1]
CE20
  CA2015_1908 [AKP51335.1]
CEnc
  CA2015_3058 [AKP52460.1]
  CA2015_3227 [AKP52624.1]
CEnc+CEnc
  CA2015_1815 [AKP51248.1]
CBM48+GH13
  CA2015_4833 [AKP54155.1]
  CA2015_3857 [AKP53224.1]
CBM50
  CA2015_3074 [AKP52476.1]
CBM50+CBM50+CBM50
  CA2015_0904 [AKP50362.1]
CBM57+CBM57+CBM57
  CA2015_3138 [AKP52536.1]
  CA2015_0644 [AKP50108.1]
CBM57+CBM57+CBM57+CBM57+CBM57
  CA2015_4021 [AKP53381.1]
CBM108
  CA2015_1091 [AKP50543.1]
CBMnc
  CA2015_1098 [AKP50548.1]
  CA2015_1844 [AKP51276.1]
CBMnc+CBMnc
  CA2015_3944 [AKP53307.1]
CBMnc+CBMnc+CBM57
  CA2015_1104 [AKP50554.1]
CBMnc+CBMnc+CBMnc
  CA2015_4343 [AKP53688.1]
  CA2015_0645 [AKP50109.1]

Together, these records describe Cyclobacterium amurskyense KCTC 12363.